Lipoprotein biosynthesis (N-acyl transfer) in Pedobacter puniceus

Class: Protein modification. Proteins placed by automatic annotation (unreviewed entries).

Member: apolipoprotein N-acyltransferase (EC 2.3.1.269). Genes: lnt (GJJ64_11590, A0A7K0FQU1)
  N-terminal S-1,2-diacyl-sn-glyceryl-L-cysteinyl-[lipoprotein] + a glycerophospholipid = N-acyl-S-1,2-diacyl-sn-glyceryl-L-cysteinyl-[lipoprotein] + a 2-acyl-sn-glycero-3-phospholipid + H(+) [RHEA:48228]
